Organism: Cenchrus purpureus
Source: MapMan bin assignment (PLAZA 5.0)

Genes assigned to this bin (2):
- GWHGAORA012817
- GWHGAORA036060

MapMan bin: RNA processing > organelle machinery > post-transcriptional gene expression regulation > plastidial RNA processing factor (PPR287)
Identifier: 16.11.5.6
Parent bin: RNA processing > organelle machinery > post-transcriptional gene expression regulation
